L-arginine biosynthesis II (acetyl cycle)

Organism: Solanum lycopersicum
Source: TomatoCyc table of 20230103 (computationally predicted pathway/genome database)

Identifier: ARGSYNBSUB-PWY
Pathway class: L-arginine Biosynthesis
Linked pathways: L-glutamate -> L-glutamate Biosynthesis
Evidence in the reference record: computational

Summary (from the reference record of this pathway):
In bacteria, fungi and plants, arginine is synthesized from ornithine. Ornithine can be formed either from the liner pathway (arginine biosynthesis I (via L-ornithine)), or from the cyclic pathway (depicted here). In the linear pathway, acetylornithine deacetylase (NAOD) is required for releasing ornithine from acetylornithine. NAOD activity has not been reported in plants. In the cyclic pathway, acetylornithine:N-acetylglutamate actyltransferase is required for releasing ornithine from acetylornithine. Arabidopsis homologs have been identified for catalyzing each of the steps in arginine biosynthesis. Yet, none has been demonstrated with enzyme activity experimentally.

Reaction steps:
1. acetyl-CoA + L-glutamate => N-acetyl-L-glutamate + coenzyme A + H+ (EC 2.3.1.1; N-ACETYLTRANSFER-RXN)
   enzyme: N-acetylglutamate synthase, encoded by Solyc02g092260.3, Solyc03g043950.4, Solyc09g010420.4
2. N-acetyl-L-glutamate + ATP => N-acetylglutamyl-phosphate + ADP (EC 2.7.2.8; ACETYLGLUTKIN-RXN)
   enzyme: acetylglutamate kinase, encoded by Solyc11g005620.1
   follows step 5
3. H+ + N-acetylglutamyl-phosphate + NADPH => N-acetyl-L-glutamate 5-semialdehyde + NADP+ + phosphate (EC 1.2.1.38; N-ACETYLGLUTPREDUCT-RXN)
   enzyme: N-acetylglutamylphosphate reductase, encoded by Solyc01g108660.4
4. L-glutamate + N-acetyl-L-glutamate 5-semialdehyde <=> N-acetyl-L-ornithine + 2-oxoglutarate (EC 2.6.1.11; ACETYLORNTRANSAM-RXN)
   enzyme: N-acetylornithine aminotransferase, encoded by Solyc08g080370.3, Solyc12g019955.2
5. L-glutamate + N-acetyl-L-ornithine => N-acetyl-L-glutamate + L-ornithine (EC 2.3.1.35; GLUTAMATE-N-ACETYLTRANSFERASE-RXN)
   enzyme: acetylornithine acetyltransferase, encoded by Solyc09g010420.4
6. 2 ATP + L-glutamine + hydrogen carbonate + H2O => L-glutamate + carbamoyl phosphate + 2 ADP + phosphate + 2 H+ (EC 6.3.5.5; CARBPSYN-RXN)
   enzyme: carbamoyl phosphate synthetase, encoded by Solyc03g115630.3, Solyc06g075340.5
7. L-ornithine + carbamoyl phosphate <=> H+ + L-citrulline + phosphate (EC 2.1.3.3; ORNCARBAMTRANSFER-RXN)
   enzyme: ornithine carbamoyltransferase, encoded by Solyc04g080610.3, Solyc12g089210.2
   follows step 5
8. L-aspartate + L-citrulline + ATP => H+ + L-arginino-succinate + diphosphate + AMP (EC 6.3.4.5; ARGSUCCINSYN-RXN)
   enzyme: argininosuccinate synthase, encoded by Solyc05g012270.3
9. L-arginino-succinate => L-arginine + fumarate (EC 4.3.2.1; ARGSUCCINLYA-RXN)
   enzyme: argininosuccinate lyase, encoded by Solyc04g076320.5

Genes (13): Solyc02g092260, Solyc03g043950, Solyc09g010420, NAGK, Solyc01g108660, NAOAT, Solyc12g019955, Solyc03g115630, Solyc06g075340, OTC, Solyc12g089210, ASS, Solyc04g076320
